Glycolysis in Yoonia rosea

Class: Carbohydrate degradation. Proteins placed by automatic annotation (unreviewed entries).

Sub-pathway: D-glyceraldehyde 3-phosphate and glycerone phosphate from D-glucose
Step 2 of 4: glucose-6-phosphate isomerase (EC 5.3.1.9). Genes: pgi (SAMN05421665_0557, A0A1R3WHH0)
  alpha-D-glucose 6-phosphate = beta-D-fructose 6-phosphate [RHEA:11816]
Step 4 of 4: fructose-bisphosphate aldolase (EC 4.1.2.13). Genes: SAMN05421665_2487 (A0A1R3X953)
  beta-D-fructose 1,6-bisphosphate = D-glyceraldehyde 3-phosphate + dihydroxyacetone phosphate [RHEA:14729]

Sub-pathway: D-glyceraldehyde 3-phosphate from glycerone phosphate
Step 1 of 1: triose-phosphate isomerase (EC 5.3.1.1). Genes: tpiA (SAMN05421665_0409, A0A1R3WFI8)
  D-glyceraldehyde 3-phosphate = dihydroxyacetone phosphate [RHEA:18585]

Sub-pathway: pyruvate from D-glyceraldehyde 3-phosphate
Step 2 of 5: phosphoglycerate kinase (EC 2.7.2.3). Genes: pgk (SAMN05421665_1025, A0A1R3WT77)
  (2R)-3-phosphoglycerate + ATP = (2R)-3-phospho-glyceroyl phosphate + ADP [RHEA:14801]
Step 3 of 5: phosphoglycerate mutase (2,3-diphosphoglycerate-dependent) (EC 5.4.2.11); phosphoglycerate mutase (2,3-diphosphoglycerate-independent) (EC 5.4.2.12). Genes: gpmI (SAMN05421665_3172, A0A1R3XHT0)
  (2R)-2-phosphoglycerate = (2R)-3-phosphoglycerate [RHEA:15901]
Step 4 of 5: phosphopyruvate hydratase (EC 4.2.1.11). Genes: eno (SAMN05421665_0527, A0A1R3WGL8)
  (2R)-2-phosphoglycerate = phosphoenolpyruvate + H2O [RHEA:10164]
Step 5 of 5: pyruvate kinase (EC 2.7.1.40). Genes: SAMN05421665_2208 (A0A1R3X916)
  pyruvate + ATP = phosphoenolpyruvate + ADP + H(+) [RHEA:18157]
